Flagellar assembly - Paenibacillus peoriae
KEGG pathway ppeo02040
Organism: Paenibacillus peoriae (Prokaryotes > Bacteria > Bacilli > Paenibacillus)
Genes are placed on KEGG's reference pathway by orthology. The organism may not use every step.
Class: Cellular Processes > Cell motility

Genes:
- ABE82_10125: flagellar hook-basal body protein FliE [K02408]
- ABE82_10130: flagellar M-ring protein FliF [K02409]
- ABE82_10135: flagellar motor switch protein FliG [K02410]
- ABE82_10140: flagellar biosynthesis protein [K02411]
- fliI (ABE82_10145): ATP synthase [K02412; EC 7.4.2.8]
- ABE82_10150: flagellar export protein FliJ [K02413]
- ABE82_10160: flagellar hook-length control protein [K02414]
- ABE82_10185: flagellar basal body protein FliL [K02415]
- ABE82_10190: flagellar motor switch protein FliM [K02416]
- ABE82_10195: flagellar motor switch protein FliN [K02417]
- ABE82_10205: flagellar protein [K02418]
- ABE82_10210: flagellar biosynthesis protein flip [K02419]
- ABE82_10215: flagellar biosynthesis protein FliQ [K02420]
- ABE82_10220: flagellar biosynthesis protein FliR [K02421]
- flhA (ABE82_10230): flagellar biosynthesis protein FlhA [K02400]
- ABE82_10225: flagellar biosynthesis protein FlhB [K02401]
- ABE82_10115: flagellar basal-body rod protein FlgB [K02387]
- ABE82_10120: flagellar basal body rod protein FlgC [K02388]
- ABE82_10165: flagellar hook capping protein [K02389]
- flgG (ABE82_10175): flagellar basal body rod protein FlgG [K02390]
- ABE82_23355: flagellar basal body rod protein [K02391]
- ABE82_23350: flagellar basal body rod protein FlgG [K02392]
- ABE82_23205: flagellar hook protein FlgK [K02396]
- ABE82_23200: flagellar hook protein FlgL [K02397]
- ABE82_23185: flagellin [K02406]
- ABE82_23175: flagellar cap protein FliD [K02407]
- ABE82_23170: flagellar biosynthesis protein FliS [K02422]
- ABE82_00515: flagellar motor protein MotA [K02556]
- ABE82_22900: flagellar motor protein MotA [K02556]
- ABE82_00510: flagellar motor protein MotB [K02557]
- ABE82_22905: flagellar motor protein [K02557]
- ABE82_23215: flagellar synthesis anti-sigma-D factor [K02398]
- ABE82_04000: cysteine ABC transporter substrate-binding protein [K02424]
- ABE82_18585: amino acid ABC transporter substrate-binding protein [K02424]
- ABE82_24955: amino acid ABC transporter substrate-binding protein [K02424]
- ABE82_16910: RNA polymerase sigma factor RpoD [K03086]
- ABE82_12750: DNA-directed RNA polymerase subunit sigma [K03092]
- ABE82_10275: RNA polymerase sigma factor SigD [K02405]
